EMBL GEMs Lactobacillus shenzhenensis LY 73: genome-scale metabolic model of Lactobacillus shenzhenensis LY 73
Built automatically with CarveMe from the RefSeq genome (Machado et al. 2018, PMID 30192979).

The model has 1109 reactions, 850 metabolites and 480 genes. Metabolites by compartment: cytosol 600, extracellular space 143, periplasm 107.
The model file names no subsystems; reactions are grouped by the subsystem or pathway that their identifiers have in BiGG, VMH, KEGG or MetaCyc, so a group may be only a fragment of its pathway.

Subsystems (reactions, genes):
- Exchange and demand reactions: 143, 0
- Cell Envelope Biosynthesis: 99, 27
- Nucleotide Salvage Pathway: 85, 43
- Alternate Carbon Metabolism: 80, 71
- Glycerophospholipid metabolism: 78, 11
- Transport: 77, 77
- Cofactor and Prosthetic Group Biosynthesis: 66, 40
- Transport, Inner Membrane: 65, 38
- Transport, extracellular: 33, 11
- Transport, Outer Membrane Porin: 31, 1
- Inorganic Ion Transport and Metabolism: 30, 12
- Purine and Pyrimidine Biosynthesis: 23, 20
- Membrane Lipid Metabolism: 18, 9
- Glycolysis / Gluconeogenesis: 17, 30
- Oxidative Phosphorylation: 14, 11
- Carbohydrates and related molecules: 11, 10
- Methionine Metabolism: 10, 7
- Tyrosine, Tryptophan, and Phenylalanine Metabolism: 10, 6
- Membrane Metabolism: 9, 1
- Folate Metabolism: 9, 4
- Pyruvate metabolism: 8, 9
- Glycine and Serine Metabolism: 8, 8
- 4 hydroxyphenylacetate catabolism: 7, 1
- Nucleotides and nucleic acids: 7, 5
- Arginine and proline metabolism: 7, 5
- Reactions with no subsystem: 7, 4
- Pentose phosphate pathway: 7, 8
- Transport, Outer Membrane: 6, 1
- Sterol Biosynthesis: 6, 3
- Aromatic Compounds Degradation, B Ketoadipate pathway: 5, 2
- Butanoate metabolism: 5, 2
- Cysteine Metabolism: 5, 7
- Citric Acid Cycle: 5, 4
- Amino acids and related molecules: 5, 2
- Valine, leucine, and isoleucine metabolism: 4, 1
- Alanine and Aspartate Metabolism: 4, 6
- Threonine and Lysine Metabolism: 4, 6
- Aromatic Compound degradation: 4, 1
- Starch and sucrose metabolism: 4, 4
- Galactose metabolism: 4, 3
- Pyrimidine metabolism: 4, 3
- Nucleotide Metabolism: 3, 3
- Methylglyoxal Metabolism: 3, 6
- Membrane bioenergetics: 3, 4
- Fatty acid activation: 3, 1
- Fatty Acid Metabolism: 3, 0
- Glyoxylate Metabolism: 3, 2
- Anaplerotic Reactions: 3, 4
- PHAs Metabolism: 2, 1
- Nucleotides: 2, 1
- Amino Acid Metabolism: 2, 1
- Glycerolipid metabolism: 2, 4
- Sulfur metabolism: 2, 0
- Folate biosynthesis: 2, 0
- Polyprenyl Metabolism: 2, 1
- Phosphate and sulfur: 2, 1
- Energy Metabolism: 2, 0
- Glucan Metabolism: 2, 1
- Putative Transporters: 2, 1
- Histidine metabolism: 2, 2
- NAD Metabolism: 2, 2
- Biomass and maintenance functions: 2, 4
- Respiration: 2, 2
- Glycine, serine, alanine, and threonine metabolism: 2, 1
- Benzoate degradation: 1, 1
- Carbohydrate Metabolism: 1, 1
- Pyruvate Met: 1, 1
- Purine metabolism (De novo): 1, 2
- IMP Biosynthesis: 1, 0
- Alternate Carbon and Nitrogen source, Amines and Polyamines Metabolism: 1, 0
- Purine metabolism: 1, 1
- Phenylacetyl-CoA pathway: 1, 0
- Tetrahydrobiopterin: 1, 1
- Fatty Acid Degradation: 1, 1
- Fatty acid synthesis: 1, 0
- Glutamate metabolism: 1, 1
- Glyoxylate and dicarboxylate metabolism: 1, 1
- Glutathione metabolism: 1, 1
- Tyrosine metabolism: 1, 1
- Central Metabolism: 1, 1
- Laminarine Metabolism: 1, 1
- Nicotinate and nicotinamide metabolism: 1, 2
- Nitrite metabolism: 1, 1
- Phenylalanine metabolism: 1, 0
- Homogentisate Pathway: 1, 0
- Propanoate metabolism: 1, 0
- Vitamins and Cofactor Biosynthesis: 1, 1
- Pyridoxine Metabolism: 1, 0
- Raffinose Metabolism: 1, 1
- Fructose and mannose metabolism: 1, 0
- Secondary transporters: 1, 1
- Alanine, aspartate and glutamate metabolism: 1, 0
- Cofactor and Prosthetic Group Metabolism: 1, 3
- Nucleotide interconversion: 1, 0
- Tryptophan metabolism: 1, 2
- Aminosugar metabolism: 1, 1

Biomass reaction Biomass reaction: 0.000215957 10-Formyltetrahydrofolate + 0.497466 L-Alanine + 0.000215957 S-Adenosyl-L-methionine + 0.286451 L-Arginine + 0.233442 L-Asparagine + 0.233442 L-Aspartate + 52.4155 ATP + 0.00504062 Calcium + 0.00504062 Chloride + 0.000557809 Coenzyme A + 9.68419e-05 Co2+ + 0.129292 CTP + 0.000686609 Cu2+ + 0.0886878 L-Cysteine + 0.0253397 DATP + 0.0261638 DCTP + 0.0261638 DGTP + 0.0253397 DTTP + 0.000215957 Flavin adenine dinucleotide oxidized + 0.00650293 Fe2+ + 0.00756142 Fe3+ + 0.254849 L-Glutamine + 0.254849 L-Glutamate + 0.59329 Glycine + 0.208303 GTP + 47.0666 H2O + 0.0917461 L-Histidine + 0.281354 L-Isoleucine + 0.189029 Potassium + 0.436303 L-Leucine + 0.332324 L-Lysine + 0.148832 L-Methionine + 0.00840103 Magnesium + 0.000215957 5,10-Methylenetetrahydrofolate + 0.000669178 Mn2+ + 9.68419e-05 Menaquinol 8 + 0.00177318 Nicotinamide adenine dinucleotide + 0.000432883 Nicotinamide adenine dinucleotide phosphate + 0.179414 L-Phenylalanine + 0.214074 L-Proline + 0.000215957 Pyridoxal 5'-phosphate + 0.000215957 Riboflavin + 0.208977 L-Serine + 0.004201 Sulfate + 0.000215957 5,6,7,8-Tetrahydrofolate + 0.000215957 Thiamine diphosphate + 0.245675 L-Threonine + 0.0550478 L-Tryptophan + 0.133541 L-Tyrosine + 0.0968419 Undecaprenyl-diphospho-N-acetylmuramoyl-(N-acetylglucosamine)-L-ala-D-glu-meso-2,6-diaminopimeloyl-D-ala-D-ala + 0.139553 UTP + 0.409798 L-Valine + 0.000330231 Zinc => 52.2462 ADP + 52.2462 H+ + 52.242 Phosphate + 0.749462 Diphosphate